# Galactose metabolism - Camelina sativa (false flax)
KEGG pathway csat00052
Organism: Camelina sativa (false flax) (Eukaryotes > Plants > Eudicots > Mustard family)
The steps and any description are KEGG's general ones. This genome's genes are matched to them by orthology.
Class: Metabolism > Carbohydrate metabolism

Galactose degradation, Leloir pathway, galactose => alpha-D-glucose-1P (module M00632, partly present)
(1) D-Galactose <=> alpha-D-Galactose (R10619, EC 5.1.3.3). Catalysed by aldose 1-epimerase: 104711245, 104744233, 104763833, 104765647, 104769754.
(2) alpha-D-Galactose => alpha-D-Galactose 1-phosphate. Reaction R01092. No gene is listed for this step.
(3) alpha-D-Galactose 1-phosphate + UDP-glucose <=> UDP-alpha-D-galactose + D-Glucose 1-phosphate. UDP-glucose + alpha-D-Galactose 1-phosphate <=> D-Glucose 1-phosphate + UDP-alpha-D-galactose (R00955, EC 2.7.7.12). Catalysed by UDPglucose--hexose-1-phosphate uridylyltransferase: 104706126, 104770150, 104772341.
(4) UDP-alpha-D-galactose <=> UDP-glucose. UDP-glucose <=> UDP-alpha-D-galactose (R00291, EC 5.1.3.2). Catalysed by UDP-glucose 4-epimerase: 104703938, 104704080, 104707384, 104714670, 104714809, 104717894, 104720409, 104722611, 104731073, 104737088, 104752985, 104753116, 104755554, 104771765.

Further reactions
- D-Tagatose 6-phosphate <=> D-Tagatose 1,6-bisphosphate. D-Tagatose 6-phosphate + ATP <=> D-Tagatose 1,6-bisphosphate + ADP (R03236, EC 2.7.1.11). Catalysed by 6-phosphofructokinase 1: 104702785, 104711369, 104713691, 104716884, 104717276, 104717619, 104721537, 104721944, 104722328, 104726213, 104726749, 104729982, 104730416, 104733285, 104733447, 104738976, 104751887, 104761724, 104761725, 104762274, 104780688, 104791089.
- D-Tagatose 6-phosphate <=> D-Tagatose 1,6-bisphosphate. CTP + D-Tagatose 6-phosphate <=> CDP + D-Tagatose 1,6-bisphosphate (R03237, EC 2.7.1.11). Catalysed by 6-phosphofructokinase 1: 104702785, 104711369, 104713691, 104716884, 104717276, 104717619, 104721537, 104721944, 104722328, 104726213, 104726749, 104729982, 104730416, 104733285, 104733447, 104738976, 104751887, 104761724, 104761725, 104762274, 104780688, 104791089.
- D-Tagatose 6-phosphate <=> D-Tagatose 1,6-bisphosphate. UTP + D-Tagatose 6-phosphate <=> UDP + D-Tagatose 1,6-bisphosphate (R03238, EC 2.7.1.11). Catalysed by 6-phosphofructokinase 1: 104702785, 104711369, 104713691, 104716884, 104717276, 104717619, 104721537, 104721944, 104722328, 104726213, 104726749, 104729982, 104730416, 104733285, 104733447, 104738976, 104751887, 104761724, 104761725, 104762274, 104780688, 104791089.
- D-Tagatose 6-phosphate <=> D-Tagatose 1,6-bisphosphate. ITP + D-Tagatose 6-phosphate <=> IDP + D-Tagatose 1,6-bisphosphate (R03239, EC 2.7.1.11). Catalysed by 6-phosphofructokinase 1: 104702785, 104711369, 104713691, 104716884, 104717276, 104717619, 104721537, 104721944, 104722328, 104726213, 104726749, 104729982, 104730416, 104733285, 104733447, 104738976, 104751887, 104761724, 104761725, 104762274, 104780688, 104791089.
- alpha-D-Galactose 1-phosphate <=> UDP-alpha-D-galactose. UTP + alpha-D-Galactose 1-phosphate <=> Diphosphate + UDP-alpha-D-galactose (R00502, EC 2.7.7.64). Catalysed by UDP-sugar pyrophosphorylase: 104725768, 104727645, 104761268, 109127935.
- Lactose => alpha-D-Glucose + D-Galactose. Lactose + H2O <=> alpha-D-Glucose + D-Galactose (R01678, EC 3.2.1.23). Catalysed by beta-galactosidase: 104712044, 104781308, 104791714; beta-galactosidase: 104701984, 104711840, 104712908, 104751150, 104781134, 104791541.
- alpha-D-Glucose <=> alpha-D-Glucose 6-phosphate. ATP + alpha-D-Glucose <=> ADP + alpha-D-Glucose 6-phosphate (R01786, EC 2.7.1.1). Catalysed by hexokinase: 104702455, 104716335, 104717285, 104720976, 104721958, 104726569, 104730424, 104742580, 104746409, 104747912, 104758074, 104758355, 104765881, 104766855, 104777701, 104779275, 104784979, 104787315.
- Galactan => D-Galactose. Galactan + H2O <=> D-Galactose + Galactan (R01105, EC 3.2.1.23). Catalysed by beta-galactosidase: 104712044, 104781308, 104791714.
- UDP-alpha-D-galactose => alpha-D-Galactosyl-(1->3)-1D-myo-inositol. UDP-alpha-D-galactose + myo-Inositol <=> UDP + alpha-D-Galactosyl-(1->3)-1D-myo-inositol (R01192, EC 2.4.1.123). Catalysed by inositol 3-alpha-galactosyltransferase: 104701076, 104703634, 104720983, 104729384, 104730784, 104739528, 104752718, 104755126, 104758996, 104767636, 104783307, 104784581, 104787125, 104787423, 104793705.
- alpha-D-Galactosyl-(1->3)-1D-myo-inositol <=> D-Galactose + myo-Inositol. alpha-D-Galactosyl-(1->3)-1D-myo-inositol + H2O <=> myo-Inositol + D-Galactose (R01194, EC 3.2.1.22). Catalysed by alpha-galactosidase: 104769047.
- Sucrose + alpha-D-Galactosyl-(1->3)-1D-myo-inositol => Raffinose. alpha-D-Galactosyl-(1->3)-1D-myo-inositol + Sucrose <=> myo-Inositol + Raffinose (R02411, EC 2.4.1.82). Catalysed by raffinose synthase: 104706375, 104712427, 104719645, 104732789, 104736102, 104743014, 104758856, 104770409, 104778442, 104781659, 104792041, 109124774.
- Raffinose => Sucrose. Raffinose + H2O <=> D-Galactose + Sucrose (R01103, EC 3.2.1.22). Catalysed by alpha-galactosidase: 104769047.
- Sucrose => D-Glucose + D-Fructose. Sucrose + H2O <=> D-Fructose + D-Glucose (R00801, EC 3.2.1.26). Catalysed by beta-fructofuranosidase: 104703876, 104705460, 104739876, 104745641, 104745642, 104755489, FRUCT5 (104758787), 104765172, 104765175, 104769428, 104771169, 104778378, 104778450; beta-fructofuranosidase: 104701071, 104701863, 104706539, 104712778, 104716650, 104716724, 104721304, 104721994, 104724343, 104729732, 104736258, 104736951, 104740971, 104742064, 104744735, 104744819, 104751044, 104756612, 104757862, 104758991, 104764256, 104764345, 104770585, 104773271, 104776388, 104777476, 104787417.
- Raffinose => Melibiose. Raffinose + H2O <=> Melibiose + D-Fructose (R02410, EC 3.2.1.26). Catalysed by beta-fructofuranosidase: 104703876, 104705460, 104739876, 104745641, 104745642, 104755489, FRUCT5, 104765172, 104765175, 104769428, 104771169, 104778378, 104778450; beta-fructofuranosidase: 104701071, 104701863, 104706539, 104712778, 104716650, 104716724, 104721304, 104721994, 104724343, 104729732, 104736258, 104736951, 104740971, 104742064, 104744735, 104744819, 104751044, 104756612, 104757862, 104758991, 104764256, 104764345, 104770585, 104773271, 104776388, 104777476, 104787417.
- Melibiose => D-Galactose + D-Glucose. Melibiose + H2O <=> D-Galactose + D-Glucose (R01101, EC 3.2.1.22). Catalysed by alpha-galactosidase: 104769047.
- Raffinose => Stachyose. alpha-D-Galactosyl-(1->3)-1D-myo-inositol + Raffinose <=> myo-Inositol + Stachyose (R03418, EC 2.4.1.67). Catalysed by stachyose synthetase: 104707909, 104713543, 104737588, 104746609.
- Stachyose => D-Galactose + Raffinose. Stachyose + H2O <=> Raffinose + D-Galactose (R03634, EC 3.2.1.22). Catalysed by alpha-galactosidase: 104769047.
- Stachyose => D-Gal alpha 1->6D-Gal alpha 1->6D-Glucose. Stachyose + H2O <=> D-Gal alpha 1->6D-Gal alpha 1->6D-Glucose + D-Fructose (R03635, EC 3.2.1.26). Catalysed by beta-fructofuranosidase: 104703876, 104705460, 104739876, 104745641, 104745642, 104755489, FRUCT5, 104765172, 104765175, 104769428, 104771169, 104778378, 104778450; beta-fructofuranosidase: 104701071, 104701863, 104706539, 104712778, 104716650, 104716724, 104721304, 104721994, 104724343, 104729732, 104736258, 104736951, 104740971, 104742064, 104744735, 104744819, 104751044, 104756612, 104757862, 104758991, 104764256, 104764345, 104770585, 104773271, 104776388, 104777476, 104787417.
- D-Gal alpha 1->6D-Gal alpha 1->6D-Glucose => Melibiose + D-Galactose. D-Gal alpha 1->6D-Gal alpha 1->6D-Glucose + H2O <=> D-Galactose + Melibiose (R05549, EC 3.2.1.22). Catalysed by alpha-galactosidase: 104769047.
- D-Glucose 1-phosphate <=> UDP-glucose. UTP + D-Glucose 1-phosphate <=> Diphosphate + UDP-glucose (R00289, EC 2.7.7.64, 2.7.7.9). Catalysed by UTP--glucose-1-phosphate uridylyltransferase: 104706021, 104738019, 104747976, 104767310, 104770025, 104784522; UDP-sugar pyrophosphorylase: 104725768, 104727645, 104761268, 109127935.
- D-Glucose 1-phosphate <=> alpha-D-Glucose 6-phosphate (R00959, EC 5.4.2.2). Catalysed by phosphoglucomutase: 104701718, 104712628, 104725688, 104726709, 104741036, 104753757, 104756684, 104761184, 104776445.
- 3-beta-D-Galactosyl-sn-glycerol <=> Glycerol + D-Galactose. 3-beta-D-Galactosyl-sn-glycerol + H2O <=> D-Galactose + Glycerol (R01104, EC 3.2.1.22). Catalysed by alpha-galactosidase: 104769047.
- Epimelibiose <=> D-Mannose + D-Galactose. Epimelibiose + H2O <=> D-Mannose + D-Galactose (R01329, EC 3.2.1.22). Catalysed by alpha-galactosidase: 104769047.
- Melibiitol <=> D-Sorbitol + D-Galactose. Melibiitol + H2O <=> D-Sorbitol + D-Galactose (R02926, EC 3.2.1.22). Catalysed by alpha-galactosidase: 104769047.
